Organism: Lolium perenne
Source: MapMan bin assignment (PLAZA 5.0)

Genes assigned to this bin (5):
V3.Lp_chr1_0G16570 V3.Lp_chr2_0G14936 V3.Lp_chr3_0G20928 V3.Lp_chr4_0G9526 V3.Lp_chr5_0G16208

MapMan bin: RNA biosynthesis > RNA polymerase III-dependent transcription > TFIIIf transcription factor heterodimer > large subunit
Identifier: 15.4.6.2
Parent bin: RNA biosynthesis > RNA polymerase III-dependent transcription > TFIIIf transcription factor heterodimer
